# Pyrimidine metabolism - Paralysiella testudinis
KEGG pathway ptes00240
Organism: Paralysiella testudinis (Prokaryotes > Bacteria > Betaproteobacteria > Paralysiella)
Derived from the reference map by orthology, which does not show that the pathway is active here.
Class: Metabolism > Nucleotide metabolism

De novo pyrimidine biosynthesis, glutamine (+ PRPP) => UMP (module M00051, complete in this genome)
1) L-Glutamine => Carbamoyl phosphate. 2 ATP + L-Glutamine + HCO3- + H2O <=> 2 ADP + Orthophosphate + L-Glutamate + Carbamoyl phosphate (R00575, EC 6.3.5.5). Catalysed by carbamoyl-phosphate synthase large subunit: carB (JQU52_06315); carbamoyl-phosphate synthase small subunit: carA (JQU52_06300).
2) Carbamoyl phosphate => N-Carbamoyl-L-aspartate. Carbamoyl phosphate + L-Aspartate <=> Orthophosphate + N-Carbamoyl-L-aspartate (R01397, EC 2.1.3.2). Catalysed by aspartate carbamoyltransferase catalytic subunit: pyrB (JQU52_01650); aspartate carbamoyltransferase regulatory subunit: JQU52_01640.
3) N-Carbamoyl-L-aspartate <=> (S)-Dihydroorotate. (S)-Dihydroorotate + H2O <=> N-Carbamoyl-L-aspartate (R01993, EC 3.5.2.3). Catalysed by dihydroorotase: pyrC (JQU52_07050).
4) (S)-Dihydroorotate <=> Orotate. (S)-Dihydroorotate + Quinone <=> Orotate + Hydroquinone (R01868, EC 1.3.5.2). Catalysed by dihydroorotate dehydrogenase: JQU52_02000.
5) Orotate + 5-Phospho-alpha-D-ribose 1-diphosphate <=> Orotidine 5'-phosphate. Orotidine 5'-phosphate + Diphosphate <=> Orotate + 5-Phospho-alpha-D-ribose 1-diphosphate (R01870, EC 2.4.2.10). Catalysed by orotate phosphoribosyltransferase: pyrE (JQU52_14475).
6) Orotidine 5'-phosphate => UMP. Orotidine 5'-phosphate <=> UMP + CO2 (R00965, EC 4.1.1.23). Catalysed by orotidine-5'-phosphate decarboxylase: pyrF (JQU52_09650).

Pyrimidine deoxyribonucleotide biosynthesis, UDP => dTTP (module M00938, complete in this genome)
1) UDP => dUDP. dUDP + Thioredoxin disulfide + H2O <=> Thioredoxin + UDP (R02018, EC 1.17.4.1). Catalysed by ribonucleoside-diphosphate reductase alpha chain: nrdA (JQU52_11580); ribonucleoside-diphosphate reductase beta chain: nrdB (JQU52_11590).
2) dUDP <=> dUTP. ATP + dUDP <=> ADP + dUTP (R02331, EC 2.7.4.6). Catalysed by nucleoside-diphosphate kinase: ndk (JQU52_13075).
3) dUTP => dUMP. dUTP + H2O <=> dUMP + Diphosphate (R02100, EC 3.6.1.23). Catalysed by dUTP diphosphatase: dut (JQU52_11000).
4) dUMP => dTMP. dUMP + 5,10-Methylenetetrahydrofolate <=> Dihydrofolate + dTMP (R02101, EC 2.1.1.45). Catalysed by thymidylate synthase: JQU52_09750.
5) dTMP => dTDP. ATP + dTMP <=> ADP + dTDP (R02094, EC 2.7.4.9). Catalysed by dTMP kinase: JQU52_08320.
6) dTDP <=> dTTP. ATP + dTDP <=> ADP + dTTP (R02093, EC 2.7.4.6). Catalysed by nucleoside-diphosphate kinase: ndk.

Pyrimidine ribonucleotide biosynthesis, UMP => UDP/UTP,CDP/CTP (module M00052, complete in this genome)
1) UMP <=> UDP. ATP + UMP <=> ADP + UDP (R00158, EC 2.7.4.22). Catalysed by uridylate kinase: JQU52_04205.
2) UDP <=> UTP. ATP + UDP <=> ADP + UTP (R00156, EC 2.7.4.6). Catalysed by nucleoside-diphosphate kinase: ndk.
3) UTP => CTP. ATP + UTP + Ammonia <=> ADP + Orthophosphate + CTP (R00571, EC 6.3.4.2). Catalysed by CTP synthase: JQU52_08380. Alternatively: ATP + UTP + L-Glutamine + H2O <=> ADP + Orthophosphate + CTP + L-Glutamate (R00573, EC 6.3.4.2). Catalysed by CTP synthase: JQU52_08380.
4) CTP <=> CDP. ATP + CDP <=> ADP + CTP (R00570, EC 2.7.4.6). Catalysed by nucleoside-diphosphate kinase: ndk.

Deoxyribonucleotide biosynthesis, ADP/GDP/CDP/UDP => dATP/dGTP/dCTP/dUTP (module M00053, complete in this genome)
1) ADP => dADP. dADP + Thioredoxin disulfide + H2O <=> Thioredoxin + ADP (R02017, EC 1.17.4.1). Catalysed by ribonucleoside-diphosphate reductase alpha chain: nrdA; ribonucleoside-diphosphate reductase beta chain: nrdB.
2) dADP => dATP. ATP + dADP <=> ADP + dATP (R01137, EC 2.7.4.6). Catalysed by nucleoside-diphosphate kinase: ndk.
3) New starting compound: GDP => dGDP. dGDP + Thioredoxin disulfide + H2O <=> GDP + Thioredoxin (R02019, EC 1.17.4.1). Catalysed by ribonucleoside-diphosphate reductase alpha chain: nrdA; ribonucleoside-diphosphate reductase beta chain: nrdB.
4) dGDP => dGTP. ATP + dGDP <=> ADP + dGTP (R01857, EC 2.7.4.6). Catalysed by nucleoside-diphosphate kinase: ndk.
5) New starting compound: CDP => dCDP. dCDP + Thioredoxin disulfide + H2O <=> Thioredoxin + CDP (R02024, EC 1.17.4.1). Catalysed by ribonucleoside-diphosphate reductase alpha chain: nrdA; ribonucleoside-diphosphate reductase beta chain: nrdB.
6) dCDP <=> dCTP. ATP + dCDP <=> ADP + dCTP (R02326, EC 2.7.4.6). Catalysed by nucleoside-diphosphate kinase: ndk.
7) New starting compound: UDP => dUDP. Reaction R02018 (nrdA, nrdB), as in step 1 of module M00938.
8) dUDP <=> dUTP. Reaction R02331 (ndk), as in step 2 of module M00938.

Further reactions
* 3-Oxopropanoate => 3-Hydroxypropanoate. 3-Hydroxypropanoate + NADP+ <=> 3-Oxopropanoate + NADPH + H+ (R09289, EC 1.1.1.-). Catalysed by 3-hydroxy acid dehydrogenase / malonic semialdehyde reductase: JQU52_09160.
* Uracil => UMP. UMP + Diphosphate <=> Uracil + 5-Phospho-alpha-D-ribose 1-diphosphate (R00966, EC 2.4.2.9). Catalysed by uracil phosphoribosyltransferase: upp (JQU52_05380).
* UMP => Uridine. UMP + H2O <=> Uridine + Orthophosphate (R00963, EC 3.1.3.5). Catalysed by 5'-nucleotidase: JQU52_02440; 5'/3'-nucleotidase: surE (JQU52_12875).
* dUMP => dUDP. ATP + dUMP <=> ADP + dUDP (R02098, EC 2.7.4.9). Catalysed by dTMP kinase: JQU52_08320.
* dUMP => Deoxyuridine. dUMP + H2O <=> Deoxyuridine + Orthophosphate (R02102, EC 3.1.3.5). Catalysed by 5'-nucleotidase: JQU52_02440; 5'/3'-nucleotidase: surE.
* dTMP => Thymidine. dTMP + H2O <=> Thymidine + Orthophosphate (R01569, EC 3.1.3.5). Catalysed by 5'-nucleotidase: JQU52_02440; 5'/3'-nucleotidase: surE.
* dTTP => dTMP. dTTP + H2O <=> dTMP + Diphosphate (R11323, EC 3.6.1.-). Catalysed by nucleoside triphosphate pyrophosphatase: maf (JQU52_02165).
* UTP => UMP. UTP + H2O <=> UMP + Diphosphate (R00662, EC 3.6.1.-). Catalysed by nucleoside triphosphate pyrophosphatase: maf.
* CTP => CMP. CTP + H2O <=> CMP + Diphosphate (R00515, EC 3.6.1.-). Catalysed by nucleoside triphosphate pyrophosphatase: maf.
* CMP => Cytidine. CMP + H2O <=> Cytidine + Orthophosphate (R00511, EC 3.1.3.5). Catalysed by 5'-nucleotidase: JQU52_02440; 5'/3'-nucleotidase: surE.
* CMP <=> CDP. ATP + CMP <=> ADP + CDP (R00512, EC 2.7.4.25). Catalysed by CMP/dCMP kinase: JQU52_13095.
* dCMP => Deoxycytidine. dCMP + H2O <=> Deoxycytidine + Orthophosphate (R01664, EC 3.1.3.5). Catalysed by 5'-nucleotidase: JQU52_02440; 5'/3'-nucleotidase: surE.
* dCMP <=> dCDP. ATP + dCMP <=> ADP + dCDP (R01665, EC 2.7.4.25). Catalysed by CMP/dCMP kinase: JQU52_13095.
* 2'-Deoxy-5-hydroxymethylcytidine-5'-diphosphate => 2'-Deoxy-5-hydroxymethylcytidine-5'-triphosphate. 2'-Deoxy-5-hydroxymethylcytidine-5'-diphosphate + ATP <=> 2'-Deoxy-5-hydroxymethylcytidine-5'-triphosphate + ADP (R00139, EC 2.7.4.6). Catalysed by nucleoside-diphosphate kinase: ndk.
* dCTP => dUTP. dCTP + H2O <=> dUTP + Ammonia (R02325, EC 3.5.4.13). Catalysed by dCTP deaminase: JQU52_04735.
* 3'-UMP => Uridine. 3'-UMP + H2O <=> Uridine + Orthophosphate (R01877, EC 3.1.3.6). Catalysed by 5'/3'-nucleotidase: surE.
* 3'-CMP => Cytidine. 3'-CMP + H2O <=> Cytidine + Orthophosphate (R02370, EC 3.1.3.6). Catalysed by 5'/3'-nucleotidase: surE.

Modules complete in this genome
* De novo pyrimidine biosynthesis, glutamine (+ PRPP) => UMP (M00051)
* Pyrimidine ribonucleotide biosynthesis, UMP => UDP/UTP,CDP/CTP (M00052)
* Deoxyribonucleotide biosynthesis, ADP/GDP/CDP/UDP => dATP/dGTP/dCTP/dUTP (M00053)
* Pyrimidine deoxyribonucleotide biosynthesis, UDP => dTTP (M00938)
